Organism: Vanilla planifolia
Source: MapMan bin assignment (PLAZA 5.0)

Genes assigned to this bin (2):
- HPP92_008212
- HPP92_024211

MapMan bin: Coenzyme metabolism > S-adenosyl methionine (SAM) cycle > S-adenosyl homocysteine hydrolase
Identifier: 7.3.2
Parent bin: Coenzyme metabolism > S-adenosyl methionine (SAM) cycle
